Isopentenyl diphosphate biosynthesis via DXP pathway in Phytoactinopolyspora alkaliphila

Class: Isoprenoid biosynthesis. Proteins placed by automatic annotation (unreviewed entries).

Sub-pathway: isopentenyl diphosphate from 1-deoxy-D-xylulose 5-phosphate
Step 1 of 6: 1-deoxy-D-xylulose-5-phosphate reductoisomerase (EC 1.1.1.267). Genes: dxr (G1H11_24655, A0A6N9YTW8)
  2-C-methyl-D-erythritol 4-phosphate + NADP(+) = 1-deoxy-D-xylulose 5-phosphate + NADPH + H(+) [RHEA:13717]
Step 2 of 6: 2-C-methyl-D-erythritol 4-phosphate cytidylyltransferase (EC 2.7.7.60). Genes: ispD (G1H11_05770, A0A6N9YIQ1)
  2-C-methyl-D-erythritol 4-phosphate + CTP + H(+) = 4-CDP-2-C-methyl-D-erythritol + diphosphate [RHEA:13429]
Step 3 of 6: 4-(cytidine 5'-diphospho)-2-C-methyl-D-erythritol kinase (EC 2.7.1.148). Genes: ispE (G1H11_06805, A0A6N9YJC2)
  4-CDP-2-C-methyl-D-erythritol + ATP = 4-CDP-2-C-methyl-D-erythritol 2-phosphate + ADP + H(+) [RHEA:18437]
Step 4 of 6: 2-C-methyl-D-erythritol 2,4-cyclodiphosphate synthase (EC 4.6.1.12). Genes: ispF (G1H11_05765, A0A6N9YIM2)
  4-CDP-2-C-methyl-D-erythritol 2-phosphate = 2-C-methyl-D-erythritol 2,4-cyclic diphosphate + CMP [RHEA:23864]
Step 5 of 6: (E)-4-hydroxy-3-methylbut-2-enyl-diphosphate synthase (flavodoxin) (EC 1.17.7.3). Genes: ispG (G1H11_24665, A0A6N9YU41)
  (2E)-4-hydroxy-3-methylbut-2-enyl diphosphate + oxidized [flavodoxin] + H2O + 2 H(+) = 2-C-methyl-D-erythritol 2,4-cyclic diphosphate + reduced [flavodoxin] [RHEA:43604]
Step 6 of 6: 4-hydroxy-3-methylbut-2-enyl diphosphate reductase (EC 1.17.7.4). Genes: ispH (G1H11_08175, A0A6N9YJQ9)
  dimethylallyl diphosphate + 2 oxidized [2Fe-2S]-[ferredoxin] + H2O = (2E)-4-hydroxy-3-methylbut-2-enyl diphosphate + 2 reduced [2Fe-2S]-[ferredoxin] + 2 H(+) [RHEA:24825]
  isopentenyl diphosphate + 2 oxidized [2Fe-2S]-[ferredoxin] + H2O = (2E)-4-hydroxy-3-methylbut-2-enyl diphosphate + 2 reduced [2Fe-2S]-[ferredoxin] + 2 H(+) [RHEA:24488]
